Organism: Homo sapiens
Evidence: text mining, prediction, high-throughput screens or automatic expansion of pathway diagrams; not curated as such by hand

Text-mined or predicted regulation:
CEBPB (CCAAT/enhancer-binding protein beta) induces transcription of [this gene product] [ExTRI; PMID 19026986]
NFKB1 complex induces transcription of [this gene product] [ExTRI; PMID 22723832]
NFKB1+NFKB2 complex induces transcription of [this gene product] [ExTRI; PMID 22723832]
NFKB1+REL complex induces transcription of [this gene product] [ExTRI; PMID 22723832]
NFKB1+RELA complex induces transcription of [this gene product] [ExTRI; PMID 22723832]
NFKB1+RELB complex induces transcription of [this gene product] [ExTRI; PMID 22723832]
NFKB2 complex induces transcription of [this gene product] [ExTRI; PMID 22723832]
NFKB2+REL complex induces transcription of [this gene product] [ExTRI; PMID 22723832]
NFKB2+RELA complex induces transcription of [this gene product] [ExTRI; PMID 22723832]
NFKB2+RELB complex induces transcription of [this gene product] [ExTRI; PMID 22723832]
REL complex induces transcription of [this gene product] [ExTRI; PMID 22723832]
RELA complex induces transcription of [this gene product] [ExTRI; PMID 22723832]
RELA (Transcription factor p65) induces transcription of [this gene product] [ExTRI; PMID 22723832]
RELA+RELB complex induces transcription of [this gene product] [ExTRI; PMID 22723832]
RELB complex induces transcription of [this gene product] [ExTRI; PMID 22723832]
REL+RELA complex induces transcription of [this gene product] [ExTRI; PMID 22723832]
REL+RELB complex induces transcription of [this gene product] [ExTRI; PMID 22723832]
Transcription factors without a cited paper, each regulates transcription of [this gene product]: CEBPA, E2F4, ETS1, FOS, FOXA1, GATA3, HNF4A, SOX2, STAT1, TFAP2C [PAZAR, DoRothEA confidence D]; NFYB, PRDM1, SNAPC4, SREBF1 [ReMap, DoRothEA confidence D]

Target: CD46
Identifier: P15529
Protein name: Membrane cofactor protein